# Sulfur relay system - Anabaenopsis elenkinii
KEGG pathway aee04122
Organism: Anabaenopsis elenkinii (Prokaryotes > Bacteria > Cyanobacteriota > Anabaenopsis)
Derived from the reference map by orthology, which does not show that the pathway is active here.
Class: Genetic Information Processing > Folding, sorting and degradation

[Interactions and regulation (reference wiring, genes placed by orthology)]
* nifS/IM676_02445 [iscS]/IM676_10785 [iscS] activates IM676_12185 [TST]/IM676_16625 [TST].
* IM676_15190 [moaD] binds moeB.
* nifS/IM676_02445 [iscS]/IM676_10785 [iscS] activates moeB.

[Genes]
* IM676_02445: IscS subfamily cysteine desulfurase [K04487; EC 2.8.1.7]
* IM676_10785: cysteine desulfurase [K04487; EC 2.8.1.7]
* nifS (IM676_16975): cysteine desulfurase NifS [K04487; EC 2.8.1.7]
* IM676_12185: sulfurtransferase [K01011; EC 2.8.1.1, 2.8.1.2]
* IM676_16625: sulfurtransferase [K01011; EC 2.8.1.1, 2.8.1.2]
* mnmA (IM676_09840): tRNA 2-thiouridine(34) synthase MnmA [K00566; EC 2.8.1.13]
* IM676_15190: MoaD/ThiS family protein [K03636]
* moeB (IM676_09635): molybdopterin-synthase adenylyltransferase MoeB [K21147; EC 2.7.7.80, 2.7.7.-, 2.8.1.11, 2.8.1.-]
* thiS (IM676_13485): thiamine biosynthesis protein ThiS [K03154]
